Biotin biosynthesis in Mycobacterium uberis

Class: Cofactor biosynthesis. Proteins placed by automatic annotation (unreviewed entries).

Sub-pathway: 7,8-diaminononanoate from 8-amino-7-oxononanoate (SAM route)
Step 1 of 1: adenosylmethionine--8-amino-7-oxononanoate transaminase (EC 2.6.1.62). Genes: bioA (MUBE_01455, A0A3E1HL94)
  (8S)-8-amino-7-oxononanoate + S-adenosyl-L-methionine = S-adenosyl-4-methylsulfanyl-2-oxobutanoate + (7R,8S)-7,8-diammoniononanoate [RHEA:16861]

Sub-pathway: biotin from 7,8-diaminononanoate
Step 1 of 2: dethiobiotin synthase (EC 6.3.3.3). Genes: bioD (MUBE_01465, A0A3E1HM25)
  (7R,8S)-7,8-diammoniononanoate + CO2 + ATP = (4R,5S)-dethiobiotin + ADP + phosphate + 3 H(+) [RHEA:15805]
Step 2 of 2: biotin synthase (EC 2.8.1.6). Genes: bioB (MUBE_01475, A0A3E1HLK5)
  (4R,5S)-dethiobiotin + (sulfur carrier)-SH + 2 reduced [2Fe-2S]-[ferredoxin] + 2 S-adenosyl-L-methionine = (sulfur carrier)-H + biotin + 2 5'-deoxyadenosine + 2 L-methionine + 2 oxidized [2Fe-2S]-[ferredoxin] [RHEA:22060]
